Lipopolysaccharide biosynthesis - Methylocystis bryophila
KEGG pathway mbry00540
Organism: Methylocystis bryophila (Prokaryotes > Bacteria > Alphaproteobacteria > Methylocystis)
The steps and any description are KEGG's general ones. This genome's genes are matched to them by orthology.
Class: Metabolism > Glycan biosynthesis and metabolism

Lipopolysaccharide (LPS) is the major component of the outer membrane of Gram-negative bacteria consisting of three domains: a hydrophobic anchor called lipid A, a non-repeating core oligosaccharide (OS) and a repetitive glycan polymer called O-antigen or O-polysaccharide (O-PS). The enzymes for the biosynthesis of lipid A are well conserved among Gram-negative bacterial species. The core OS connecting lipid A with O-antigen is divided into inner and outer parts. Five core types, K-12 and R1-R4, are identified in Escherichia coli, with the common inner part composed of Kdo (ketodeoxyoctulosonic acid) and Hep (heptose) residues and the outer part made of various sugar residues. O-antigen is the most variable part used for serotyping of pathogenic Escherichia coli, where about 170 types are known. All three domains are involved in toxicity, pathogenicity, antimicrobial resistance and other activities.

KDO2-lipid A biosynthesis, Raetz pathway, LpxL-LpxM type (module M00060, partly present):
(1) UDP-N-acetyl-alpha-D-glucosamine => UDP-3-O-(3-hydroxytetradecanoyl)-N-acetylglucosamine. (3R)-3-Hydroxytetradecanoyl-[acyl-carrier protein] + UDP-N-acetyl-alpha-D-glucosamine <=> Acyl-carrier protein + UDP-3-O-(3-hydroxytetradecanoyl)-N-acetylglucosamine (R04567, EC 2.3.1.129). Catalysed by UDP-N-acetylglucosamine acyltransferase: B1812_20460.
(2) UDP-3-O-(3-hydroxytetradecanoyl)-N-acetylglucosamine => UDP-3-O-(3-hydroxytetradecanoyl)-D-glucosamine. UDP-3-O-(3-hydroxytetradecanoyl)-N-acetylglucosamine + H2O <=> UDP-3-O-(3-hydroxytetradecanoyl)-D-glucosamine + Acetate (R04587, EC 3.5.1.108). Catalysed by UDP-3-O-[3-hydroxymyristoyl] N-acetylglucosamine deacetylase: B1812_12570.
(3) UDP-3-O-(3-hydroxytetradecanoyl)-D-glucosamine => UDP-2,3-bis(3-hydroxytetradecanoyl)glucosamine. UDP-3-O-(3-hydroxytetradecanoyl)-D-glucosamine + (3R)-3-Hydroxytetradecanoyl-[acyl-carrier protein] <=> UDP-2,3-bis(3-hydroxytetradecanoyl)glucosamine + Acyl-carrier protein (R04550, EC 2.3.1.191). Catalysed by UDP-3-O-[3-hydroxymyristoyl] glucosamine N-acyltransferase: B1812_20450.
(4) UDP-2,3-bis(3-hydroxytetradecanoyl)glucosamine => Lipid X. Reaction R04549. No gene is listed for this step.
(5) UDP-2,3-bis(3-hydroxytetradecanoyl)glucosamine + Lipid X => Lipid A disaccharide. UDP-2,3-bis(3-hydroxytetradecanoyl)glucosamine + Lipid X <=> UDP + Lipid A disaccharide (R04606, EC 2.4.1.182). Catalysed by lipid-A-disaccharide synthase: B1812_20465.
(6) Lipid A disaccharide => 2,3,2'3'-Tetrakis(3-hydroxytetradecanoyl)-D-glucosaminyl-1,6-beta-D-glucosamine 1,4'-bisphosphate. ATP + Lipid A disaccharide <=> ADP + 2,3,2'3'-Tetrakis(3-hydroxytetradecanoyl)-D-glucosaminyl-1,6-beta-D-glucosamine 1,4'-bisphosphate (R04657, EC 2.7.1.130). Catalysed by tetraacyldisaccharide 4'-kinase: B1812_13375.
(7) 2,3,2'3'-Tetrakis(3-hydroxytetradecanoyl)-D-glucosaminyl-1,6-beta-D-glucosamine 1,4'-bisphosphate => 3-Deoxy-D-manno-octulosonyl-lipid IV(A). 2,3,2'3'-Tetrakis(3-hydroxytetradecanoyl)-D-glucosaminyl-1,6-beta-D-glucosamine 1,4'-bisphosphate + CMP-3-deoxy-D-manno-octulosonate <=> 3-Deoxy-D-manno-octulosonyl-lipid IV(A) + CMP (R04658, EC 2.4.99.12). Catalysed by 3-deoxy-D-manno-octulosonic-acid transferase: B1812_13370.
(8) 3-Deoxy-D-manno-octulosonyl-lipid IV(A) => KDO2-lipid IVA. 3-Deoxy-D-manno-octulosonyl-lipid IV(A) + CMP-3-deoxy-D-manno-octulosonate <=> KDO2-lipid IVA + CMP (R05074, EC 2.4.99.13). Catalysed by 3-deoxy-D-manno-octulosonic-acid transferase: B1812_13370.
(9) KDO2-lipid IVA => Lauroyl-KDO2-lipid IV(A). Reaction R05146. No gene is listed for this step.
(10) Lauroyl-KDO2-lipid IV(A) => KDO2-lipid A. Reaction R05075. No gene is listed for this step.

Further reactions:
  3-Deoxy-D-manno-octulosonyl-lipid IV(A) + CMP-3-deoxy-D-manno-octulosonate <=> Di[3-deoxy-D-manno-octulosonyl]-lipid IV(A) + CMP (R06285, EC 2.4.99.13). Catalysed by 3-deoxy-D-manno-octulosonic-acid transferase: B1812_13370.
